Organism: Eragrostis curvula
Source: MapMan bin assignment (PLAZA 5.0)

Genes assigned to this bin (1):
- EJB05_04905

MapMan bin: Multi-process regulation > phosphatidylinositol and inositol phosphate system > biosynthesis > phosphatidylinositol kinase activities > phosphatidylinositol 4-kinase activities > phosphatidylinositol 4-kinase (PI4K-alpha)
Identifier: 27.5.1.4.2.1
Parent bin: Multi-process regulation > phosphatidylinositol and inositol phosphate system > biosynthesis > phosphatidylinositol kinase activities > phosphatidylinositol 4-kinase activities
